Peptidoglycan recycling in Roseivivax jejudonensis

Class: Cell wall biogenesis. Proteins placed by automatic annotation (unreviewed entries).

Member: anhydro-N-acetylmuramic acid kinase (EC 2.7.1.170). Genes: anmK (ROJ8625_02118, A0A1X6Z7X3)
  1,6-anhydro-N-acetyl-beta-muramate + ATP + H2O = N-acetyl-D-muramate 6-phosphate + ADP + H(+) [RHEA:24952]
